GDP-alpha-D-mannose biosynthesis in Salinimonas sediminis

Class: Nucleotide-sugar biosynthesis. Proteins placed by automatic annotation (unreviewed entries).

Sub-pathway: GDP-alpha-D-mannose from alpha-D-mannose 1-phosphate (GTP route)
Step 1 of 1: mannose-1-phosphate guanylyltransferase (EC 2.7.7.13). Genes: D0Y50_08920 (A0A346NLS0)
  alpha-D-mannose 1-phosphate + GTP + H(+) = GDP-alpha-D-mannose + diphosphate [RHEA:15229]
